One subsystem of EMBL GEMs Zobellia uliginosa MAR 2009 138, a genome-scale metabolic model of Zobellia uliginosa MAR 2009 138: 3 reactions and 2 genes.
The model file names no subsystems; reactions are grouped by the subsystem or pathway that their identifiers have in BiGG, VMH, KEGG or MetaCyc, so a group may be only a fragment of its pathway.

1. B-ketoacyl synthetase (octadecanoate), EC 2.3.1.41
   Acetyl-CoA + 23 H+ + 8 Malonyl-CoA + 16 Nicotinamide adenine dinucleotide phosphate - reduced => 8 CO2 + 9 Coenzyme A + 7 H2O + 16 Nicotinamide adenine dinucleotide phosphate + Octadecanoate (n-C18:0)  (cytosol)
   Genes: WP_038236507.1 and WP_038238073.1

2. B-ketoacyl synthetase (n-C18:1)
   Acetyl-CoA + 22 H+ + 8 Malonyl-CoA + 15 Nicotinamide adenine dinucleotide phosphate - reduced => 8 CO2 + 9 Coenzyme A + 7 H2O + 15 Nicotinamide adenine dinucleotide phosphate + Octadecenoate (n-C18:1)  (cytosol)
   Genes: WP_038236507.1 and WP_038238073.1

3. B-ketoacyl synthetase (n-C16:1)
   Acetyl-CoA + 19 H+ + 7 Malonyl-CoA + 13 Nicotinamide adenine dinucleotide phosphate - reduced => 7 CO2 + 8 Coenzyme A + 6 H2O + Hexadecenoate (n-C16:1) + 13 Nicotinamide adenine dinucleotide phosphate  (cytosol)
   Genes: WP_038236507.1 and WP_038238073.1

Subsystem: Fatty acid synthesis